Energy Metabolism in Afifella marina DSM 2698
Subsystem of EMBL GEMs Afifella marina DSM 2698, a genome-scale metabolic model of Afifella marina DSM 2698. It holds 3 reactions and 3 genes.
The model file names no subsystems; reactions are grouped by the subsystem or pathway that their identifiers have in BiGG, VMH, KEGG or MetaCyc, so a group may be only a fragment of its pathway.

reaction | equation | compartment | EC | gene rule | PMID
NADFADOR: NAD:FAD oxidoreductase | Flavin adenine dinucleotide reduced + 2 Nicotinamide adenine dinucleotide + Ferredoxin (reduced form 4:2) <=> Flavin adenine dinucleotide oxidized + 2 Nicotinamide adenine dinucleotide - reduced + Ferredoxin (oxidized form 4:2) | cytosol | - | WP_092811171.1 and WP_092811173.1 | -
CYTBCYTC: Cytochrome b Cytochrome c electron transfer | Ferrocytochrome c C42H53FeN8O6S2 + Ferricytochrome c <=> Ferricytochrome b + Ferrocytochrome C | cytosol | - | WP_092816181.1 | -
CYTBMQOR2pp: Cytochrome b Menaquinone oxidoreductase | Menaquinol 8 [cytosol] + 2 Ferricytochrome b [cytosol] => Menaquinone 8 [cytosol] + 2 H+ [periplasm] + 2 Ferrocytochrome c C42H53FeN8O6S2 [cytosol] | several | - | - | -

Genes: WP_092816181.1, WP_092811171.1, WP_092811173.1